Carubv10019280m.g targets
Capsella rubella, PlantRegMap

Method: promoter motif matches that lie in conserved elements or pass the FunTFBS conservation filter

Targets with a functional binding site (FunTFBS) (160):
Carubv10001472m.g Carubv10004668m.g Carubv10013264m.g Carubv10014555m.g Carubv10009466m.g Carubv10026039m.g Carubv10006831m.g Carubv10005819m.g Carubv10025850m.g Carubv10015261m.g Carubv10016642m.g Carubv10015312m.g Carubv10023201m.g Carubv10010292m.g Carubv10004790m.g Carubv10009270m.g Carubv10015655m.g Carubv10018793m.g Carubv10026803m.g Carubv10005368m.g Carubv10021224m.g Carubv10022673m.g Carubv10018393m.g Carubv10009209m.g Carubv10013762m.g
Carubv10011036m.g Carubv10002970m.g Carubv10022889m.g Carubv10001956m.g Carubv10019846m.g Carubv10020679m.g Carubv10013811m.g Carubv10007748m.g Carubv10006419m.g Carubv10003657m.g Carubv10020439m.g Carubv10008139m.g Carubv10005942m.g Carubv10000601m.g Carubv10000836m.g Carubv10014876m.g Carubv10023520m.g Carubv10010148m.g Carubv10004467m.g Carubv10000105m.g Carubv10005888m.g Carubv10017731m.g Carubv10026535m.g Carubv10025033m.g Carubv10018655m.g
Carubv10019065m.g Carubv10011432m.g Carubv10018465m.g Carubv10020637m.g Carubv10009766m.g Carubv10004605m.g Carubv10007359m.g Carubv10017894m.g Carubv10003246m.g Carubv10028483m.g Carubv10004103m.g Carubv10016994m.g Carubv10001876m.g Carubv10018325m.g Carubv10005354m.g Carubv10009327m.g Carubv10002792m.g Carubv10019693m.g Carubv10006473m.g Carubv10010528m.g Carubv10013176m.g Carubv10023442m.g Carubv10009511m.g Carubv10028652m.g Carubv10011401m.g
Carubv10011634m.g Carubv10024053m.g Carubv10022132m.g Carubv10018131m.g Carubv10023376m.g Carubv10024100m.g Carubv10005837m.g Carubv10001207m.g Carubv10009124m.g Carubv10024620m.g Carubv10001164m.g Carubv10001280m.g Carubv10013246m.g Carubv10002527m.g Carubv10004935m.g Carubv10020780m.g Carubv10017439m.g Carubv10010557m.g Carubv10004308m.g Carubv10017978m.g Carubv10008317m.g Carubv10006508m.g Carubv10013546m.g Carubv10020225m.g Carubv10005867m.g
Carubv10026557m.g Carubv10023252m.g Carubv10018516m.g Carubv10007079m.g Carubv10008939m.g Carubv10018302m.g Carubv10025877m.g Carubv10024081m.g Carubv10020662m.g Carubv10004210m.g Carubv10004912m.g Carubv10022293m.g Carubv10011276m.g Carubv10019934m.g Carubv10023718m.g Carubv10017210m.g Carubv10000611m.g Carubv10026227m.g Carubv10010623m.g Carubv10023532m.g Carubv10009576m.g Carubv10019377m.g Carubv10017886m.g Carubv10021963m.g Carubv10014020m.g
Carubv10020033m.g Carubv10025171m.g Carubv10023131m.g Carubv10015191m.g Carubv10005790m.g Carubv10026938m.g Carubv10018998m.g Carubv10009395m.g Carubv10009915m.g Carubv10014046m.g Carubv10005683m.g Carubv10011975m.g Carubv10017605m.g Carubv10018310m.g Carubv10007605m.g Carubv10010302m.g Carubv10015505m.g Carubv10006567m.g Carubv10024921m.g Carubv10008123m.g Carubv10028484m.g Carubv10002548m.g Carubv10015801m.g Carubv10009035m.g Carubv10009798m.g
Carubv10000597m.g Carubv10020082m.g Carubv10018892m.g Carubv10006267m.g Carubv10015029m.g Carubv10000481m.g Carubv10027158m.g Carubv10025678m.g Carubv10016289m.g Carubv10009967m.g

Targets with a motif in a conserved element (533):
Carubv10017453m.g Carubv10001317m.g Carubv10027332m.g Carubv10007924m.g Carubv10011762m.g Carubv10007617m.g Carubv10000092m.g Carubv10028529m.g Carubv10017642m.g Carubv10012856m.g Carubv10024743m.g Carubv10000253m.g Carubv10016748m.g Carubv10017275m.g Carubv10025278m.g Carubv10023042m.g Carubv10001124m.g Carubv10011423m.g Carubv10009633m.g Carubv10010973m.g Carubv10019931m.g Carubv10019481m.g Carubv10014933m.g Carubv10022927m.g Carubv10013966m.g
Carubv10005329m.g Carubv10024361m.g Carubv10000546m.g Carubv10014859m.g Carubv10000778m.g Carubv10016277m.g Carubv10010035m.g Carubv10002103m.g Carubv10003395m.g Carubv10009358m.g Carubv10021491m.g Carubv10026355m.g Carubv10019920m.g Carubv10003451m.g Carubv10000447m.g Carubv10007115m.g Carubv10013776m.g Carubv10024142m.g Carubv10027807m.g Carubv10014042m.g Carubv10015943m.g Carubv10008589m.g Carubv10002116m.g Carubv10002612m.g Carubv10004724m.g
Carubv10028261m.g Carubv10026701m.g Carubv10026284m.g Carubv10012836m.g Carubv10017565m.g Carubv10005624m.g Carubv10000560m.g Carubv10001591m.g Carubv10008953m.g Carubv10023732m.g Carubv10013204m.g Carubv10001391m.g Carubv10009909m.g Carubv10013852m.g Carubv10019371m.g Carubv10011558m.g Carubv10010093m.g Carubv10018096m.g Carubv10020974m.g Carubv10016338m.g Carubv10019634m.g Carubv10007293m.g Carubv10013584m.g Carubv10003623m.g Carubv10003962m.g
Carubv10021990m.g Carubv10013538m.g Carubv10022970m.g Carubv10018112m.g Carubv10017834m.g Carubv10015642m.g Carubv10022009m.g Carubv10024041m.g Carubv10008288m.g Carubv10000120m.g Carubv10022824m.g Carubv10002950m.g Carubv10017487m.g Carubv10016361m.g Carubv10005026m.g Carubv10006227m.g Carubv10026718m.g Carubv10017630m.g Carubv10003021m.g Carubv10010703m.g Carubv10010193m.g Carubv10008518m.g Carubv10021858m.g Carubv10004730m.g Carubv10026101m.g
Carubv10016616m.g Carubv10023695m.g Carubv10002597m.g Carubv10020355m.g Carubv10012801m.g Carubv10001484m.g Carubv10019738m.g Carubv10019973m.g Carubv10013399m.g Carubv10011994m.g Carubv10020610m.g Carubv10024950m.g Carubv10025629m.g Carubv10005384m.g Carubv10003645m.g Carubv10016611m.g Carubv10015767m.g Carubv10024052m.g Carubv10004383m.g Carubv10002705m.g Carubv10018795m.g Carubv10013197m.g Carubv10010927m.g Carubv10011821m.g Carubv10004000m.g
Carubv10017199m.g Carubv10005463m.g Carubv10011707m.g Carubv10011109m.g Carubv10013035m.g Carubv10023657m.g Carubv10001875m.g Carubv10002632m.g Carubv10012360m.g Carubv10006208m.g Carubv10025866m.g Carubv10002086m.g Carubv10010071m.g Carubv10016827m.g Carubv10028366m.g Carubv10021365m.g Carubv10010842m.g Carubv10004818m.g Carubv10007004m.g Carubv10012545m.g Carubv10011668m.g Carubv10015683m.g Carubv10011970m.g Carubv10018785m.g Carubv10001045m.g
Carubv10002530m.g Carubv10001953m.g Carubv10025562m.g Carubv10027041m.g Carubv10022269m.g Carubv10026769m.g Carubv10005852m.g Carubv10012322m.g Carubv10020479m.g Carubv10013179m.g Carubv10010899m.g Carubv10005149m.g Carubv10009043m.g Carubv10020420m.g Carubv10025612m.g Carubv10014691m.g Carubv10007311m.g Carubv10005079m.g Carubv10021611m.g Carubv10027019m.g Carubv10020122m.g Carubv10020037m.g Carubv10009645m.g Carubv10005012m.g Carubv10025568m.g
Carubv10025237m.g Carubv10007301m.g Carubv10014810m.g Carubv10028475m.g Carubv10017398m.g Carubv10016401m.g Carubv10025072m.g Carubv10024925m.g Carubv10026908m.g Carubv10005910m.g Carubv10022610m.g Carubv10000615m.g Carubv10001771m.g Carubv10016862m.g Carubv10014151m.g Carubv10003318m.g Carubv10025149m.g Carubv10023107m.g Carubv10023536m.g Carubv10025579m.g Carubv10021919m.g Carubv10015554m.g Carubv10010057m.g Carubv10019732m.g Carubv10028203m.g
Carubv10012320m.g Carubv10027116m.g Carubv10012277m.g Carubv10008569m.g Carubv10011875m.g Carubv10016334m.g Carubv10026931m.g Carubv10023297m.g Carubv10008607m.g Carubv10021232m.g Carubv10006611m.g Carubv10026970m.g Carubv10004127m.g Carubv10008685m.g Carubv10022522m.g Carubv10008653m.g Carubv10019193m.g Carubv10000320m.g Carubv10008715m.g Carubv10009703m.g Carubv10010993m.g Carubv10004998m.g Carubv10027198m.g Carubv10015507m.g Carubv10001829m.g
Carubv10007398m.g Carubv10021641m.g Carubv10024617m.g Carubv10011954m.g Carubv10017647m.g Carubv10025588m.g Carubv10018610m.g Carubv10010472m.g Carubv10015824m.g Carubv10023478m.g Carubv10020743m.g Carubv10014320m.g Carubv10015342m.g Carubv10021814m.g Carubv10010342m.g Carubv10008247m.g Carubv10022427m.g Carubv10018798m.g Carubv10017617m.g Carubv10008194m.g Carubv10002077m.g Carubv10017603m.g Carubv10018522m.g Carubv10025541m.g Carubv10004649m.g
Carubv10025976m.g Carubv10017975m.g Carubv10001005m.g Carubv10007884m.g Carubv10014716m.g Carubv10006451m.g Carubv10001685m.g Carubv10023363m.g Carubv10020165m.g Carubv10006433m.g Carubv10005601m.g Carubv10020354m.g Carubv10011576m.g Carubv10019976m.g Carubv10016369m.g Carubv10010402m.g Carubv10026725m.g Carubv10007642m.g Carubv10010888m.g Carubv10006387m.g Carubv10013783m.g Carubv10004932m.g Carubv10012263m.g Carubv10012339m.g Carubv10014602m.g
Carubv10026041m.g Carubv10026029m.g Carubv10013756m.g Carubv10008312m.g Carubv10005571m.g Carubv10019648m.g Carubv10020307m.g Carubv10007729m.g Carubv10011510m.g Carubv10011442m.g Carubv10009110m.g Carubv10001831m.g Carubv10004060m.g Carubv10026179m.g Carubv10024780m.g Carubv10020515m.g Carubv10004112m.g Carubv10005806m.g Carubv10012508m.g Carubv10001874m.g Carubv10023918m.g Carubv10019405m.g Carubv10024727m.g Carubv10008871m.g Carubv10012228m.g
Carubv10007260m.g Carubv10019859m.g Carubv10023521m.g Carubv10011947m.g Carubv10016090m.g Carubv10008780m.g Carubv10022612m.g Carubv10024002m.g Carubv10008465m.g Carubv10001446m.g Carubv10007634m.g Carubv10012561m.g Carubv10004538m.g Carubv10006527m.g Carubv10005249m.g Carubv10014664m.g Carubv10020016m.g Carubv10007659m.g Carubv10026377m.g Carubv10027753m.g Carubv10019967m.g Carubv10006783m.g Carubv10007492m.g Carubv10007437m.g Carubv10005072m.g
Carubv10009328m.g Carubv10005257m.g Carubv10016011m.g Carubv10026370m.g Carubv10025564m.g Carubv10000143m.g Carubv10009099m.g Carubv10020791m.g Carubv10005593m.g Carubv10001539m.g Carubv10022720m.g Carubv10012400m.g Carubv10023884m.g Carubv10012879m.g Carubv10016128m.g Carubv10017216m.g Carubv10003675m.g Carubv10009808m.g Carubv10016654m.g Carubv10011694m.g Carubv10026903m.g Carubv10006210m.g Carubv10025602m.g Carubv10027633m.g Carubv10014636m.g
Carubv10013123m.g Carubv10022501m.g Carubv10000396m.g Carubv10016897m.g Carubv10013981m.g Carubv10023580m.g Carubv10008197m.g Carubv10016419m.g Carubv10001618m.g Carubv10014303m.g Carubv10023410m.g Carubv10004050m.g Carubv10009425m.g Carubv10026597m.g Carubv10009189m.g Carubv10005137m.g Carubv10009204m.g Carubv10016076m.g Carubv10004593m.g Carubv10010886m.g Carubv10025812m.g Carubv10016036m.g Carubv10002403m.g Carubv10022362m.g Carubv10016002m.g
Carubv10005090m.g Carubv10006690m.g Carubv10008177m.g Carubv10001109m.g Carubv10000894m.g Carubv10018060m.g Carubv10006477m.g Carubv10019353m.g Carubv10017168m.g Carubv10011454m.g Carubv10008931m.g Carubv10021462m.g Carubv10013939m.g Carubv10008982m.g Carubv10005664m.g Carubv10021893m.g Carubv10010173m.g Carubv10019703m.g Carubv10027627m.g Carubv10016096m.g Carubv10017196m.g Carubv10007383m.g Carubv10028215m.g Carubv10012047m.g Carubv10020599m.g
Carubv10010147m.g Carubv10002620m.g Carubv10018963m.g Carubv10014651m.g Carubv10000230m.g Carubv10008704m.g Carubv10012901m.g Carubv10025745m.g Carubv10005771m.g Carubv10011637m.g Carubv10002222m.g Carubv10006475m.g Carubv10009802m.g Carubv10022391m.g Carubv10004480m.g Carubv10011301m.g Carubv10005676m.g Carubv10026349m.g Carubv10026045m.g Carubv10002835m.g Carubv10002790m.g Carubv10014036m.g Carubv10008628m.g Carubv10011107m.g Carubv10011587m.g
Carubv10013196m.g Carubv10009095m.g Carubv10000803m.g Carubv10012336m.g Carubv10003646m.g Carubv10009551m.g Carubv10026730m.g Carubv10012100m.g Carubv10023459m.g Carubv10026449m.g Carubv10021513m.g Carubv10007387m.g Carubv10011880m.g Carubv10010107m.g Carubv10002773m.g Carubv10024930m.g Carubv10006951m.g Carubv10013536m.g Carubv10004890m.g Carubv10009540m.g Carubv10020631m.g Carubv10008936m.g Carubv10012656m.g Carubv10012409m.g Carubv10006709m.g
Carubv10000485m.g Carubv10025746m.g Carubv10000234m.g Carubv10001615m.g Carubv10005696m.g Carubv10016861m.g Carubv10001538m.g Carubv10013293m.g Carubv10000882m.g Carubv10009502m.g Carubv10010770m.g Carubv10004692m.g Carubv10000200m.g Carubv10026622m.g Carubv10024829m.g Carubv10007017m.g Carubv10020567m.g Carubv10026171m.g Carubv10000229m.g Carubv10015913m.g Carubv10009800m.g Carubv10002602m.g Carubv10009908m.g Carubv10025253m.g Carubv10018002m.g
Carubv10026786m.g Carubv10007655m.g Carubv10022235m.g Carubv10009885m.g Carubv10010293m.g Carubv10000222m.g Carubv10010725m.g Carubv10016196m.g Carubv10023089m.g Carubv10014426m.g Carubv10003337m.g Carubv10005440m.g Carubv10004119m.g Carubv10028237m.g Carubv10011729m.g Carubv10003247m.g Carubv10009168m.g Carubv10024738m.g Carubv10011816m.g Carubv10000448m.g Carubv10009612m.g Carubv10013909m.g Carubv10004519m.g Carubv10006394m.g Carubv10023641m.g
Carubv10004797m.g Carubv10004235m.g Carubv10020322m.g Carubv10006339m.g Carubv10009317m.g Carubv10000618m.g Carubv10021323m.g Carubv10006541m.g Carubv10024359m.g Carubv10006638m.g Carubv10007314m.g Carubv10000274m.g Carubv10024847m.g Carubv10021788m.g Carubv10026643m.g Carubv10027259m.g Carubv10020849m.g Carubv10018957m.g Carubv10002146m.g Carubv10023757m.g Carubv10017817m.g Carubv10020982m.g Carubv10010520m.g Carubv10026801m.g Carubv10010743m.g
Carubv10009109m.g Carubv10025362m.g Carubv10017694m.g Carubv10014442m.g Carubv10005474m.g Carubv10000702m.g Carubv10011073m.g Carubv10002526m.g
